One subsystem of 16bestgem Undaria pinnatifida, a genome-scale metabolic model of Undaria pinnatifida: 5 reactions and 12 genes.

1. L-Arginine amidinohydrolase
   H2O + L-arginine ⇌ urea + L-ornithine  (cytosol)
   Genes: (UNPIN0006CG0100) or (UNPIN0125CG0120) or (UNPIN0523CG0080 and UNPIN0547CG0100) or (UNPIN0325CG0130) or (UNPIN0328CG0070)

2. Ornithine--oxo-glutarate aminotransferase
   L-ornithine + 2-oxoglutarate ⇌ L-glutamate + L-glutamate-5-semialdehyde  (cytosol)
   Genes: (UNPIN0068CG0110) or (UNPIN0031CG0020 and UNPIN0671CG0160)

3. ATP:L-glutamate 5-phosphotransferase
   L-glutamate + ATP → γ-L-glutamyl 5-phosphate + ADP  (cytosol)
   Genes: (UNPIN1101CG0040 and UNPIN3236CG0010) or (UNPIN0222CG0050)

4. L-Glutamate-5-semialdehyde:NADP+ 5-oxidoreductase (phosphorylationg)
   γ-L-glutamyl 5-phosphate + NADPH + H+ → L-glutamate-5-semialdehyde + phosphate + NADP+  (cytosol)
   Genes: UNPIN1101CG0040 and UNPIN3236CG0010

5. L-glutamate 5-semialdehyde dehydratase (spontaneous)
   H+ + H2O + (S)-1-pyrroline-5-carboxylate ⇌ L-glutamate-5-semialdehyde  (cytosol)

Subsystem: L-Ndelta-acetylornithine biosynthesis